Lipid IV(A) biosynthesis in Marinobacter segnicrescens

Class: Glycolipid biosynthesis. Proteins placed by automatic annotation (unreviewed entries).

Sub-pathway: lipid IV(A) from (3R)-3-hydroxytetradecanoyl-[acyl-carrier-protein] and UDP-N-acetyl-alpha-D-glucosamine
Step 1 of 6: acyl-[acyl-carrier-protein]--UDP-N-acetylglucosamine O-acyltransferase (EC 2.3.1.129). Genes: lpxA (SAMN04487962_12120, A0A1I0GW51)
  a (3R)-hydroxyacyl-[ACP] + UDP-N-acetyl-alpha-D-glucosamine = a UDP-3-O-[(3R)-3-hydroxyacyl]-N-acetyl-alpha-D-glucosamine + holo-[ACP] [RHEA:67812]
Step 2 of 6: UDP-3-O-acyl-N-acetylglucosamine deacetylase (EC 3.5.1.108). Genes: lpxC (SAMN04487962_11545, A0A1I0G257)
  a UDP-3-O-[(3R)-3-hydroxyacyl]-N-acetyl-alpha-D-glucosamine + H2O = a UDP-3-O-[(3R)-3-hydroxyacyl]-alpha-D-glucosamine + acetate [RHEA:67816]
Step 4 of 6: UDP-2,3-diacylglucosamine diphosphatase (EC 3.6.1.54). Genes: lpxH (SAMN04487962_101354, A0A1H9YUV5)
  UDP-2-N,3-O-bis[(3R)-3-hydroxytetradecanoyl]-alpha-D-glucosamine + H2O = 2-N,3-O-bis[(3R)-3-hydroxytetradecanoyl]-alpha-D-glucosaminyl 1-phosphate + UMP + 2 H(+) [RHEA:25213]
Step 6 of 6: tetraacyldisaccharide 4'-kinase (EC 2.7.1.130). Genes: lpxK (SAMN04487962_11652, A0A1I0G9H1)
  a lipid A disaccharide + ATP = a lipid IVA + ADP + H(+) [RHEA:67840]
